Coenzyme metabolism > thiamine pyrophosphate biosynthesis > thiazole biosynthesis
Lolium perenne, MapMan bin assignment (PLAZA 5.0)

Identifier: 7.2.2
Parent bin: Coenzyme metabolism > thiamine pyrophosphate biosynthesis
Child terms with annotated genes: Coenzyme metabolism > thiamine pyrophosphate biosynthesis > thiazole biosynthesis > biosynthetic protein (Thi4) (2); Coenzyme metabolism > thiamine pyrophosphate biosynthesis > thiazole biosynthesis > hydoxyethylthiazole kinase (1)

Coenzyme metabolism > thiamine pyrophosphate biosynthesis > thiazole biosynthesis > biosynthetic protein (Thi4) (2):
V3.Lp_chr2_0G7614 V3.Lp_chr7_0.1G8800

Coenzyme metabolism > thiamine pyrophosphate biosynthesis > thiazole biosynthesis > hydoxyethylthiazole kinase (1):
V3.Lp_chr5_0G5922
